A KEGG organism pathway
Organism: Aspergillus fischeri (Eukaryotes > Fungi > Ascomycetes > Eurotiomycetes)
Derived from the reference map by orthology, which does not show that the pathway is active here.

Genes
NFIA_038980: chromatin assembly factor 1 subunit C, putative [K10752]
NFIA_071220: ubiquitin conjugating enzyme (UbcD), putative [K06689; EC 2.3.2.23]
[EC:2.3.2.23]
NFIA_082690: PHD finger and JmjC domain protein, putative [K10276; EC 1.14.11.27]
NFIA_037050: sulfur metabolism regulator SkpA, putative [K03094]
NFIA_023660: ubiquitin carboxyl-terminal hydrolase, putative [K11838; EC 3.4.19.12]
NFIA_038880: ubiquitin C-terminal hydrolase (HAUSP), putative [K11838; EC 3.4.19.12]
NFIA_015670: casein kinase II beta subunit CKB2 [K03115]
NFIA_109960: casein kinase II beta subunit CKB1 [K03115]
NFIA_107640: WD repeat protein [K11805]
NFIA_048190: rRNA processing protein Ipi1, putative [K14827]
NFIA_054030: WD repeat protein [K14963]
NFIA_035740: histone deacetylase RpdA [K06067; EC 3.5.1.98]

The pathway described above: Polycomb repressive complex - Aspergillus fischeri
KEGG pathway nfi03083
Class: Genetic Information Processing > Chromosome
